N(7)-methylguanine-tRNA biosynthesis in Rheinheimera tangshanensis

Class: tRNA modification. Proteins placed by automatic annotation (unreviewed entries).

Member: tRNA (guanine(46)-N(7))-methyltransferase (EC 2.1.1.33). Genes: trmB (FU839_14600, A0A5C8LWY5)
  guanosine(46) in tRNA + S-adenosyl-L-methionine = N(7)-methylguanosine(46) in tRNA + S-adenosyl-L-homocysteine [RHEA:42708]
